caffeine degradation III (bacteria, via demethylation) in Saccharina japonica
Subsystem of 16bestgem Saccharina japonica, a genome-scale metabolic model of Saccharina japonica. It holds 3 reactions and 11 genes.

1. rxn07755 (RXN-11518)
   7-methylxanthine + NAD(P)H + dioxygen + H+ → xanthine + NAD(P)+ + formaldehyde + H2O  (cytosol)
   Genes: SJ04336 and SJ16078

2. xanthine:NAD+ oxidoreductase (RXN0-901)
   xanthine + NAD+ + H2O ⇌ urate + NADH + H+  (cytosol)
   Genes: (SJ05674 and SJ13101) or (SJ13101) or (SJ05674) or (SJ05674 and SJ05660 and SJ13101 and SJ05668) or (SJ13100) or (SJ22186) or (SJ13098) or (SJ05668 and SJ05660) or (SJ13095) or (SJ05673)

3. Xanthine:oxygen oxidoreductase (XANTHINE-OXIDASE-RXN)
   xanthine + dioxygen + H2O → urate + hydrogen peroxide  (cytosol)
   Genes: (SJ05674 and SJ05660 and SJ13101 and SJ05668) or (SJ05674 and SJ13101) or (SJ13100) or (SJ22186) or (SJ13101) or (SJ05674) or (SJ13098) or (SJ05668 and SJ05660) or (SJ13095) or (SJ05673)

Genes: SJ04336, SJ16078, SJ05674, SJ13101, SJ05660, SJ05668, SJ13100, SJ22186, SJ13098, SJ13095, SJ05673